Organism: Lachnospira multipara. Proteins placed by automatic annotation (unreviewed entries).

Member: glucose-1-phosphate adenylyltransferase (EC 2.7.7.27). Genes: glgC (SAMN05216537_10346, A0A1H5SNW4)
  alpha-D-glucose 1-phosphate + ATP + H(+) = ADP-alpha-D-glucose + diphosphate [RHEA:12120]
Member: starch synthase (EC 2.4.1.21). Genes: glgA (SAMN05216537_101181, A0A1H5RN03)
  [(1->4)-alpha-D-glucosyl](n) + ADP-alpha-D-glucose = [(1->4)-alpha-D-glucosyl](n+1) + ADP + H(+) [RHEA:18189]
Other members. Genes: glgB (SAMN05216537_106102, A0A1H5U630), SAMN05216537_10891 (A0A1H5UT39)

Pathway: glycogen biosynthesis (glycan biosynthesis) in Lachnospira multipara.
